MapMan bin: Carbohydrate metabolism > sucrose metabolism > degradation > invertase activities > acid beta-fructofuranosidase (VIN)
Species: Lonicera japonica
Database: MapMan bin assignment (PLAZA 5.0)
Identifier: 3.1.4.1.2
Parent bin: Carbohydrate metabolism > sucrose metabolism > degradation > invertase activities

Genes assigned to this bin (2):
- Lj8C257T10
- Lj2C211G7
